Pathway: Cell cycle - Caulobacter - Bartonella sp. 1-1C
KEGG pathway baro04112
Organism: Bartonella sp. 1-1C (Prokaryotes > Bacteria > Alphaproteobacteria > Bartonella)
Genes are placed on KEGG's reference pathway by orthology. The organism may not use every step.
Class: Cellular Processes > Cell growth and death

Cell cycle progression of Caulobacter crescentus is implemented by an elaborate transcriptional regulatory network. During the life cycle, Caulobacter divides asymmetrically producing two distinct cell types with specialized development programs. The sessile stalked cell immediately initiates a new round of division cycle, whereas the motile swarmer cell remains in the G1 phase for a defined interval before differentiating into the stalked cell and entering into the S phase. The division process is centered around three master regulator proteins, DnaA, GcrA, and CtrA. DnaA and GcrA together drive the synthesis of proteins needed to complete DNA replication. CtrA controls the transcription of a diverse group of genes, which are required for essential morphological, metabolic, and cell cycle events.

Interactions and regulation (reference wiring, genes placed by orthology)
- Key: -> activation, -| inhibition, => induced expression, =| repressed expression, --- binding, -+- dissociation, ..> indirect effect, -/- lost interaction, ... state change.
- B11Cv2_009330 [pleC] -| B11Cv2_006480 [divK] (dephosphorylation)
- B11Cv2_006480 [divK] -| B11Cv2_006570 [cckA]
- B11Cv2_006570 [cckA] -> B11Cv2_010230 [chpT] (phosphorylation)
- B11Cv2_010230 [chpT] -> B11Cv2_010220 [ctrA] (phosphorylation)
- B11Cv2_010230 [chpT] -| B11Cv2_005090 [cpdR] (phosphorylation)
- B11Cv2_010220 [ctrA] => B11Cv2_006480 [divK]; B11Cv2_002930 [ftsQ]; B11Cv2_002950 [ftsZ]; B11Cv2_002940 [ftsA]; B11Cv2_002880 [ftsW]; B11Cv2_002890 [murG]; B11Cv2_009630 [ccrM]
- B11Cv2_000010 [dnaA] => B11Cv2_007990 [dnaB]
- B11Cv2_007380 [lon] -| B11Cv2_009630 [ccrM]
- the complex of B11Cv2_007400 [clpP] + B11Cv2_007390 [clpX] -| B11Cv2_010220 [ctrA]
- the complex of B11Cv2_007400 [clpP] + B11Cv2_007390 [clpX] -| B11Cv2_005090 [cpdR]

Genes
- B11Cv2_007380: ATP-dependent proteinase, serine peptidase, MEROPS family S16 [K01338; EC 3.4.21.53]
- B11Cv2_007400: ATP-dependent Clp protease proteolytic subunit ClpP [K01358; EC 3.4.21.92]
- B11Cv2_000010: chromosomal replication initiator protein DnaA [K02313]
- B11Cv2_007990: primary replicative DNA helicase [K02314; EC 5.6.2.3]
- B11Cv2_002890: UDP-N-acetylglucosamine-N-acetylmuramylpentapeptide N-acetylglucosamine transferase [K02563; EC 2.4.1.227]
- B11Cv2_002950: cell division protein FtsZ [K03531]
- B11Cv2_007390: ATP-dependent Clp protease ATP-binding subunit ClpX [K03544]
- B11Cv2_002880: cell division protein FtsW [K03588; EC 2.4.99.28]
- B11Cv2_002930: cell division protein FtsQ [K03589]
- B11Cv2_002940: cell division protein FtsA [K03590]
- B11Cv2_009330: two-component system, cell cycle sensor histidine kinase PleC [K07716; EC 2.7.13.3]
- B11Cv2_006480: two-component system, cell cycle response regulator DivK [K11443]
- B11Cv2_009630: DNA adenine methylase CcrM [K13581; EC 2.1.1.72]
- B11Cv2_010220: cell cycle transcriptional regulator CtrA [K13584]
- B11Cv2_006570: cell cycle control histidine kinase CckA [K13587; EC 2.7.13.3]
- B11Cv2_010230: histidine phosphotransferase ChpT [K13588]
- B11Cv2_005090: two-component system, cell cycle response regulator CpdR [K13589]
